# Phytohormone action > abscisic acid > conjugation and degradation

Organism: Solanum lycopersicum
Source: MapMan bin assignment (MapMan store resource 539)

Phytohormone action > abscisic acid > conjugation and degradation > abscisic acid hydroxylase (CYP707A) (4):
- CYP707A1 (abscisic acid 8'-hydroxylase CYP707A1)
- CYP707A2 (abscisic acid 8'-hydroxylase CYP707A2)
- LOC101266767 (abscisic acid 8'-hydroxylase 4)
- Solyc08g075320

Identifier: 11.1.3
Parent bin: Phytohormone action > abscisic acid
Child terms with annotated genes: Phytohormone action > abscisic acid > conjugation and degradation > abscisic acid hydroxylase (CYP707A) (4)
